MapMan bin: Nucleotide metabolism > purines > phosphotransfers > guanylate kinase
Species: Oryza sativa ssp. japonica
Database: MapMan bin assignment (PLAZA 5.0)
Identifier: 6.1.4.2
Parent bin: Nucleotide metabolism > purines > phosphotransfers

Genes assigned to this bin (2):
- LOC4352344 (guanylate kinase 1-like)
- LOC4332674 (guanylate kinase 2, chloroplastic/mitochondrial-like)
